# Amino sugar and nucleotide sugar metabolism - Neurospora crassa
KEGG pathway ncr00520
Organism: Neurospora crassa (Eukaryotes > Fungi > Ascomycetes > Sordariomycetes)
Projected from a reference pathway through KEGG orthologs, so not all of it need apply to this organism.
Class: Metabolism > Glycan biosynthesis and metabolism

UDP-GlcNAc biosynthesis, eukaryotes, Fru-6P => UDP-GlcNAc (module M00892, complete in this genome)
(1) D-Fructose 6-phosphate => D-Glucosamine 6-phosphate. L-Glutamine + D-Fructose 6-phosphate <=> L-Glutamate + D-Glucosamine 6-phosphate (R00768, EC 2.6.1.16). Catalysed by glutamine---fructose-6-phosphate transaminase (isomerizing): gfa1 (NCU07366).
(2) D-Glucosamine 6-phosphate => N-Acetyl-D-glucosamine 6-phosphate. Acetyl-CoA + D-Glucosamine 6-phosphate <=> CoA + N-Acetyl-D-glucosamine 6-phosphate (R02058, EC 2.3.1.4). Catalysed by glucosamine-phosphate N-acetyltransferase: NCU01902.
(3) N-Acetyl-D-glucosamine 6-phosphate <=> N-Acetyl-alpha-D-glucosamine 1-phosphate (R08193, EC 5.4.2.3). Catalysed by phosphoacetylglucosamine mutase: NCU07458.
(4) N-Acetyl-alpha-D-glucosamine 1-phosphate => UDP-N-acetyl-alpha-D-glucosamine. UTP + N-Acetyl-alpha-D-glucosamine 1-phosphate <=> Diphosphate + UDP-N-acetyl-alpha-D-glucosamine (R00416, EC 2.7.7.23). Catalysed by UDP-N-acetylglucosamine/UDP-N-acetylgalactosamine diphosphorylase: NCU02109.

UDP-Glc biosynthesis, Glc => UDP-Glc (module M00549, complete in this genome)
(1) alpha-D-Glucose => alpha-D-Glucose 6-phosphate. ATP + alpha-D-Glucose <=> ADP + alpha-D-Glucose 6-phosphate (R01786, EC 2.7.1.1). Catalysed by hexokinase: NCU00575, emp-1 (NCU02542), NCU04728.
(2) alpha-D-Glucose 6-phosphate <=> D-Glucose 1-phosphate. D-Glucose 1-phosphate <=> alpha-D-Glucose 6-phosphate (R00959, EC 5.4.2.2). Catalysed by phosphoglucomutase: NCU10058.
(3) D-Glucose 1-phosphate <=> UDP-glucose. UTP + D-Glucose 1-phosphate <=> Diphosphate + UDP-glucose (R00289, EC 2.7.7.9). Catalysed by UTP--glucose-1-phosphate uridylyltransferase: NCU02797.

GDP-Man biosynthesis, Man => GDP-Man (module M01015, complete in this genome)
(1) D-Mannose => D-Mannose 6-phosphate. ATP + D-Mannose <=> ADP + D-Mannose 6-phosphate (R01326, EC 2.7.1.1). Catalysed by hexokinase: NCU00575, emp-1, NCU04728.
(2) D-Mannose 6-phosphate <=> D-Mannose 1-phosphate (R01818, EC 5.4.2.8). Catalysed by phosphomannomutase: sec53 (NCU02829).
(3) D-Mannose 1-phosphate <=> GDP-mannose. GTP + D-Mannose 1-phosphate <=> Diphosphate + GDP-mannose (R00885, EC 2.7.7.13). Catalysed by mannose-1-phosphate guanylyltransferase: NCU05937, NCU06003.

UDP-Gal biosynthesis, Gal => UDP-Gal (module M00554, complete in this genome)
(1) alpha-D-Galactose => alpha-D-Galactose 1-phosphate. ATP + alpha-D-Galactose <=> ADP + alpha-D-Galactose 1-phosphate (R01092, EC 2.7.1.6). Catalysed by galactokinase: NCU08687.
(2) alpha-D-Galactose 1-phosphate <=> UDP-alpha-D-galactose. UDP-glucose + alpha-D-Galactose 1-phosphate <=> D-Glucose 1-phosphate + UDP-alpha-D-galactose (R00955, EC 2.7.7.12). Catalysed by UDPglucose--hexose-1-phosphate uridylyltransferase: NCU04460.

UDP-Galf biosynthesis, UDP-Glc => UDP-Galf (module M01004, complete in this genome)
(1) UDP-glucose <=> UDP-alpha-D-galactose (R00291, EC 5.1.3.2). Catalysed by UDP-glucose 4-epimerase: NCU04442, NCU05133.
(2) UDP-alpha-D-galactose <=> UDP-alpha-D-galactofuranose (R00505, EC 5.4.99.9). Catalysed by UDP-galactopyranose mutase: NCU01824.

Further reactions
- N-Acetyl-alpha-D-galactosamine 1-phosphate <=> UDP-N-acetyl-D-galactosamine. UTP + N-Acetyl-alpha-D-galactosamine 1-phosphate <=> Diphosphate + UDP-N-acetyl-D-galactosamine (R10183, EC 2.7.7.83). Catalysed by UDP-N-acetylglucosamine/UDP-N-acetylgalactosamine diphosphorylase: NCU02109.
- UDP-glucose => UDP-glucuronate. UDP-glucose + H2O + 2 NAD+ <=> UDP-glucuronate + 2 NADH + 2 H+ (R00286, EC 1.1.1.22). Catalysed by UDPglucose 6-dehydrogenase: NCU04936, NCU08228.
- D-Fructose 6-phosphate <=> D-Mannose 6-phosphate. D-Mannose 6-phosphate <=> D-Fructose 6-phosphate (R00772, EC 5.3.1.8). Catalysed by mannose-6-phosphate isomerase: NCU02322, NCU07165.
- D-Glucosamine 6-phosphate => D-Fructose 6-phosphate. D-Glucosamine 6-phosphate + H2O <=> D-Fructose 6-phosphate + Ammonia (R00765, EC 3.5.99.6). Catalysed by glucosamine-6-phosphate deaminase: NCU04727.
- UDP-N-acetyl-alpha-D-glucosamine => Chitin. UDP-N-acetyl-alpha-D-glucosamine + Chitin <=> UDP + Chitin (R02335, EC 2.4.1.16). Catalysed by chitin synthase: chs-1 (NCU03611), chs-3 (NCU04251), NCU04350, chs-5 (NCU04352), NCU05239, chs-6 (NCU05268), chs-4 (NCU09324).
- Chitin => N-Acetyl-D-glucosamine. Chitin + H2O <=> N-Acetyl-D-glucosamine + Chitin (R01206, EC 3.2.1.14, 3.2.1.231). Catalysed by chitinase: gh18-3 (NCU03026), gh18-2 (NCU03209), gh18-1 (NCU04500), gh18-5 (NCU04554), gh18-4 (NCU04883), gh18-9 (NCU07035); exo-chitodextrinase (reducing end): gh18-7 (NCU06020).
- N-Acetyl-D-glucosamine 6-phosphate => D-Glucosamine 6-phosphate. N-Acetyl-D-glucosamine 6-phosphate + H2O <=> D-Glucosamine 6-phosphate + Acetate (R02059, EC 3.5.1.25). Catalysed by N-acetylglucosamine-6-phosphate deacetylase: NCU04725.
- D-Glucosamine => D-Glucosamine 6-phosphate. ATP + D-Glucosamine <=> ADP + D-Glucosamine 6-phosphate (R01961, EC 2.7.1.1). Catalysed by hexokinase: NCU00575, emp-1, NCU04728.
- D-Glucosaminide => D-Glucosamine. D-Glucosamine + D-Glucosaminide <=> D-Glucosaminide + H2O (R01966, EC 3.2.1.165). Catalysed by exo-1,4-beta-D-glucosaminidase: NCU09042.
- Chitin => Chitobiose. Chitin + H2O <=> Chitobiose + Chitin (R02334, EC 3.2.1.14). Catalysed by chitinase: gh18-3, gh18-2, gh18-1, gh18-5, gh18-4, gh18-9.
- Chitobiose => N-Acetyl-D-glucosamine. Chitobiose + H2O <=> 2 N-Acetyl-D-glucosamine (R00022, EC 3.2.1.52). Catalysed by beta-N-acetylhexosaminidase: NCU04726; hexosaminidase: NCU10852.
- alpha-D-Glucose 6-phosphate <=> beta-D-Fructose 6-phosphate (R02740, EC 5.3.1.9). Catalysed by glucose-6-phosphate isomerase: gpi-1 (NCU07281).
- alpha-D-Glucose 6-phosphate <=> D-Fructose 6-phosphate (R13199, EC 5.3.1.9). Catalysed by glucose-6-phosphate isomerase: gpi-1.
- 1,4-beta-D-Xylan => D-Xylose. D-Xylose + 1,4-beta-D-Xylan <=> 1,4-beta-D-Xylan + H2O (R01433, EC 3.2.1.37). Catalysed by xylan 1,4-beta-xylosidase: NCU09652; xylan 1,4-beta-xylosidase: gh3-8 (NCU00709), gh3-7 (NCU09923).
- Arabinan => L-Arabinose. Arabinan + H2O <=> Arabinan + L-Arabinose (R01762, EC 3.2.1.55). Catalysed by alpha-L-arabinofuranosidase: NCU02343; non-reducing end alpha-L-arabinofuranosidase: NCU09775.
- D-Fructose => D-Fructose 6-phosphate. ATP + D-Fructose <=> ADP + D-Fructose 6-phosphate (R00760, EC 2.7.1.1). Catalysed by hexokinase: NCU00575, emp-1, NCU04728.

Modules complete in this genome
- UDP-Glc biosynthesis, Glc => UDP-Glc (M00549)
- UDP-Gal biosynthesis, Gal => UDP-Gal (M00554)
- UDP-GlcNAc biosynthesis, eukaryotes, Fru-6P => UDP-GlcNAc (M00892)
- UDP-Galf biosynthesis, UDP-Glc => UDP-Galf (M01004)
- GDP-Man biosynthesis, Man => GDP-Man (M01015)
- GDP-Man biosynthesis, Fru-6P => GDP-Man (M01000)
